Phosphatidylglycerol biosynthesis in Sedimentitalea nanhaiensis

Class: Phospholipid metabolism. Proteins placed by automatic annotation (unreviewed entries).

Sub-pathway: phosphatidylglycerol from CDP-diacylglycerol
Step 2 of 2: phosphatidylglycerophosphatase (EC 3.1.3.27). Genes: SAMN05216236_102215 (A0A1I6YHB8)
  a 1,2-diacyl-sn-glycero-3-phospho-(1'-sn-glycero-3'-phosphate) + H2O = a 1,2-diacyl-sn-glycero-3-phospho-(1'-sn-glycerol) + phosphate [RHEA:33751]
